A KEGG organism pathway
Organism: Desemzia incerta (Prokaryotes > Bacteria > Bacilli > Desemzia)
The steps and any description are KEGG's general ones. This genome's genes are matched to them by orthology.

[Reaction sequence 1]
(1) alpha-D-Glucose => alpha-D-Glucose 6-phosphate. ATP + alpha-D-Glucose <=> ADP + alpha-D-Glucose 6-phosphate (R01786, EC 2.7.1.2). Catalysed by glucokinase: QNK01_10205.
(2) alpha-D-Glucose 6-phosphate <=> D-Fructose 6-phosphate (R13199, EC 5.3.1.9). Catalysed by glucose-6-phosphate isomerase: QNK01_06625.
(3) D-Fructose 6-phosphate => D-Fructose 1,6-bisphosphate. ATP + D-Fructose 6-phosphate <=> ADP + D-Fructose 1,6-bisphosphate (R00756, EC 2.7.1.11). Catalysed by 6-phosphofructokinase 1: pfkA (QNK01_08870).
(4) D-Fructose 1,6-bisphosphate <=> Glycerone phosphate + D-Glyceraldehyde 3-phosphate (R01068, EC 4.1.2.13). Catalysed by fructose-bisphosphate aldolase, class I: QNK01_04110.
(5) Glycerone phosphate <=> D-Glyceraldehyde 3-phosphate. D-Glyceraldehyde 3-phosphate <=> Glycerone phosphate (R01015, EC 5.3.1.1). Catalysed by triosephosphate isomerase (TIM): tpiA (QNK01_06165).
(6) D-Glyceraldehyde 3-phosphate <=> 3-Phospho-D-glyceroyl phosphate. D-Glyceraldehyde 3-phosphate + Orthophosphate + NAD+ <=> 3-Phospho-D-glyceroyl phosphate + NADH + H+ (R01061, EC 1.2.1.12). Catalysed by glyceraldehyde 3-phosphate dehydrogenase (phosphorylating): gap (QNK01_02520), gap (QNK01_06155).
(7) 3-Phospho-D-glyceroyl phosphate <=> 3-Phospho-D-glycerate. ATP + 3-Phospho-D-glycerate <=> ADP + 3-Phospho-D-glyceroyl phosphate (R01512, EC 2.7.2.3). Catalysed by phosphoglycerate kinase: QNK01_06160.
(8) 3-Phospho-D-glycerate <=> 2-Phospho-D-glycerate. 2-Phospho-D-glycerate <=> 3-Phospho-D-glycerate (R01518, EC 5.4.2.11, 5.4.2.12). Catalysed by 2,3-bisphosphoglycerate-dependent phosphoglycerate mutase: gpmA (QNK01_02590); 2,3-bisphosphoglycerate-independent phosphoglycerate mutase: gpmI (QNK01_06170).
(9) 2-Phospho-D-glycerate <=> Phosphoenolpyruvate. 2-Phospho-D-glycerate <=> Phosphoenolpyruvate + H2O (R00658, EC 4.2.1.11). Catalysed by enolase 1/2/3: eno (QNK01_06175).
(10) Phosphoenolpyruvate => Pyruvate. ATP + Pyruvate <=> ADP + Phosphoenolpyruvate (R00200, EC 2.7.1.40). Catalysed by pyruvate kinase: pyk (QNK01_08875), QNK01_11245.

[Reaction sequence 2]
(1) Oxaloacetate => Phosphoenolpyruvate. ATP + Oxaloacetate <=> ADP + Phosphoenolpyruvate + CO2 (R00341, EC 4.1.1.49). Catalysed by phosphoenolpyruvate carboxykinase (ATP): QNK01_10410.
(2) Phosphoenolpyruvate <=> 2-Phospho-D-glycerate. Reaction R00658 (eno), as in step 9 of reaction sequence 1.
(3) 2-Phospho-D-glycerate <=> 3-Phospho-D-glycerate. Reaction R01518 (gpmA, gpmI), as in step 8 of reaction sequence 1.
(4) 3-Phospho-D-glycerate <=> 3-Phospho-D-glyceroyl phosphate. Reaction R01512 (QNK01_06160), as in step 7 of reaction sequence 1.
(5) 3-Phospho-D-glyceroyl phosphate <=> D-Glyceraldehyde 3-phosphate. Reaction R01061 (gap), as in step 6 of reaction sequence 1.
(6) D-Glyceraldehyde 3-phosphate <=> Glycerone phosphate. Reaction R01015 (tpiA), as in step 5 of reaction sequence 1.
(7) Glycerone phosphate + D-Glyceraldehyde 3-phosphate <=> D-Fructose 1,6-bisphosphate. Reaction R01068 (QNK01_04110), as in step 4 of reaction sequence 1.
(8) D-Fructose 1,6-bisphosphate => D-Fructose 6-phosphate. D-Fructose 1,6-bisphosphate + H2O <=> D-Fructose 6-phosphate + Orthophosphate (R00762, EC 3.1.3.11). Catalysed by fructose-1,6-bisphosphatase III: QNK01_06230.

[Reaction sequence 3]
(1) Pyruvate + Thiamin diphosphate => 2-(alpha-Hydroxyethyl)thiamine diphosphate. Pyruvate + Thiamin diphosphate <=> 2-(alpha-Hydroxyethyl)thiamine diphosphate + CO2 (R00014, EC 1.2.4.1). Catalysed by pyruvate dehydrogenase E1 component subunit alpha: pdhA (QNK01_08405); pyruvate dehydrogenase E1 component subunit beta: QNK01_08410.
(2) 2-(alpha-Hydroxyethyl)thiamine diphosphate + Enzyme N6-(lipoyl)lysine <=> [Dihydrolipoyllysine-residue acetyltransferase] S-acetyldihydrolipoyllysine + Thiamin diphosphate (R03270, EC 1.2.4.1). Catalysed by pyruvate dehydrogenase E1 component subunit alpha: pdhA; pyruvate dehydrogenase E1 component subunit beta: QNK01_08410.
(3) [Dihydrolipoyllysine-residue acetyltransferase] S-acetyldihydrolipoyllysine <=> Acetyl-CoA + Enzyme N6-(dihydrolipoyl)lysine. Acetyl-CoA + Enzyme N6-(dihydrolipoyl)lysine <=> CoA + [Dihydrolipoyllysine-residue acetyltransferase] S-acetyldihydrolipoyllysine (R02569, EC 2.3.1.12). Catalysed by pyruvate dehydrogenase E2 component (dihydrolipoyllysine-residue acetyltransferase): QNK01_08415.
- Alternative to steps 1-3: Pyruvate => Acetyl-CoA. Pyruvate + CoA + NAD+ <=> Acetyl-CoA + CO2 + NADH + H+ (R00209, EC 1.2.1.104). Catalysed by pyruvate dehydrogenase E1 component subunit alpha: pdhA; pyruvate dehydrogenase E1 component subunit beta: QNK01_08410; dihydrolipoyl dehydrogenase: lpdA (QNK01_06110), lpdA (QNK01_08420); pyruvate dehydrogenase E2 component (dihydrolipoyllysine-residue acetyltransferase): QNK01_08415.
(4) Enzyme N6-(dihydrolipoyl)lysine <=> Enzyme N6-(lipoyl)lysine. Enzyme N6-(dihydrolipoyl)lysine + NAD+ <=> Enzyme N6-(lipoyl)lysine + NADH + H+ (R07618, EC 1.8.1.4). Catalysed by dihydrolipoyl dehydrogenase: lpdA.

[Further reactions]
- alpha-D-Glucose <=> beta-D-Glucose (R01602, EC 5.1.3.3). Catalysed by aldose 1-epimerase: QNK01_04005, QNK01_05665.
- beta-D-Glucose => beta-D-Glucose 6-phosphate. ATP + beta-D-Glucose <=> ADP + beta-D-Glucose 6-phosphate (R01600, EC 2.7.1.2). Catalysed by glucokinase: QNK01_10205.
- alpha-D-Glucose 6-phosphate <=> beta-D-Glucose 6-phosphate (R02739, EC 5.3.1.9). Catalysed by glucose-6-phosphate isomerase: QNK01_06625.
- alpha-D-Glucose 6-phosphate <=> beta-D-Fructose 6-phosphate (R02740, EC 5.3.1.9). Catalysed by glucose-6-phosphate isomerase: QNK01_06625.
- Pyruvate <=> Phosphoenolpyruvate. ATP + Pyruvate + Orthophosphate <=> AMP + Phosphoenolpyruvate + Diphosphate (R00206, EC 2.7.9.1). Catalysed by pyruvate, orthophosphate dikinase: ppdK (QNK01_03120).
- Acetaldehyde <=> Acetate. Acetaldehyde + NAD+ + H2O <=> Acetate + NADH + H+ (R00710, EC 1.2.1.3). Catalysed by aldehyde dehydrogenase (NAD+): QNK01_06860.
- (S)-Lactate <=> Pyruvate. (S)-Lactate + NAD+ <=> Pyruvate + NADH + H+ (R00703, EC 1.1.1.27). Catalysed by L-lactate dehydrogenase: QNK01_04355.
- Ethanol <=> Acetaldehyde. Ethanol + NAD+ <=> Acetaldehyde + NADH + H+ (R00754, EC 1.1.1.1). Catalysed by S-(hydroxymethyl)glutathione dehydrogenase / alcohol dehydrogenase: QNK01_01675, QNK01_02355; acetaldehyde dehydrogenase / alcohol dehydrogenase: adhE (QNK01_05230).
- D-Glucose 1-phosphate <=> alpha-D-Glucose 6-phosphate (R00959, EC 5.4.2.2). Catalysed by phosphoglucomutase: QNK01_06090.
- D-Glucose => alpha-D-Glucose 6-phosphate. Protein N(pi)-phospho-L-histidine + D-Glucose <=> Protein histidine + alpha-D-Glucose 6-phosphate (R02738, EC 2.7.1.199). Catalysed by sugar PTS system EIIA component: QNK01_00290, QNK01_03730; maltose/glucose PTS system EIICB component: QNK01_01800, QNK01_03880, QNK01_08780.
- Salicin => Salicin 6-phosphate. Protein N(pi)-phospho-L-histidine + Salicin <=> Protein histidine + Salicin 6-phosphate (R04394, EC 2.7.1.-). Catalysed by sugar PTS system EIIA component: QNK01_00290, QNK01_03730.
- Salicin 6-phosphate => beta-D-Glucose 6-phosphate. Salicin 6-phosphate + H2O <=> Salicyl alcohol + beta-D-Glucose 6-phosphate (R05134, EC 3.2.1.86). Catalysed by 6-phospho-beta-glucosidase: QNK01_01105; 6-phospho-beta-glucosidase: QNK01_00440, QNK01_00730, QNK01_00735, QNK01_01095, QNK01_01130, QNK01_02460, QNK01_11030, QNK01_11055.
- Arbutin => Arbutin 6-phosphate. Protein N(pi)-phospho-L-histidine + Arbutin <=> Protein histidine + Arbutin 6-phosphate (R05132, EC 2.7.1.-). Catalysed by sugar PTS system EIIA component: QNK01_00290, QNK01_03730.
- Arbutin 6-phosphate => beta-D-Glucose 6-phosphate. Arbutin 6-phosphate + H2O <=> Hydroquinone + beta-D-Glucose 6-phosphate (R05133, EC 3.2.1.86). Catalysed by 6-phospho-beta-glucosidase: QNK01_01105; 6-phospho-beta-glucosidase: QNK01_00440, QNK01_00730, QNK01_00735, QNK01_01095, QNK01_01130, QNK01_02460, QNK01_11030, QNK01_11055.

[Compounds on the reference map, across all species]
Pyruvate; Acetyl-CoA; D-Glucose; Acetate; Oxaloacetate; Thiamin diphosphate; Phosphoenolpyruvate; Acetaldehyde; D-Fructose 6-phosphate; D-Glucose 1-phosphate; Glycerone phosphate; D-Glyceraldehyde 3-phosphate; (S)-Lactate; 3-Phospho-D-glycerate; beta-D-Glucose; 3-Phospho-D-glyceroyl phosphate; alpha-D-Glucose; D-Fructose 1,6-bisphosphate; Ethanol; 2-Phospho-D-glycerate; alpha-D-Glucose 6-phosphate; 2,3-Bisphospho-D-glycerate; beta-D-Glucose 6-phosphate; Salicin; 2-(alpha-Hydroxyethyl)thiamine diphosphate; Arbutin; Arbutin 6-phosphate; Salicin 6-phosphate; Enzyme N6-(lipoyl)lysine; Enzyme N6-(dihydrolipoyl)lysine; [Dihydrolipoyllysine-residue acetyltransferase] S-acetyldihydrolipoyllysine

Name of this pathway: Glycolysis / Gluconeogenesis - Desemzia incerta
KEGG pathway dinc00010
Class: Metabolism > Carbohydrate metabolism

Glycolysis is the process of converting glucose into pyruvate and generating small amounts of ATP (energy) and NADH (reducing power). It is a central pathway that produces important precursor metabolites: six-carbon compounds of glucose-6P and fructose-6P and three-carbon compounds of glycerone-P, glyceraldehyde-3P, glycerate-3P, phosphoenolpyruvate, and pyruvate. Acetyl-CoA, another important precursor metabolite, is produced by oxidative decarboxylation of pyruvate. When the enzyme genes of this pathway are examined in completely sequenced genomes, the reaction steps of three-carbon compounds from glycerone-P to pyruvate form a conserved core module, which is found in almost all organisms and which sometimes contains operon structures in bacterial genomes. Gluconeogenesis is a synthesis pathway of glucose from noncarbohydrate precursors. It is essentially a reversal of glycolysis with minor variations of alternative paths.

[Modules complete in this genome]
- Glycolysis, core module involving three-carbon compounds (M00002)
- Gluconeogenesis, oxaloacetate => fructose-6P (M00003)
- Glycolysis (Embden-Meyerhof pathway), glucose => pyruvate (M00001)
- Pyruvate oxidation, pyruvate => acetyl-CoA (M00307)

[Related pathways]
- Citrate cycle (TCA cycle); Pentose phosphate pathway; Starch and sucrose metabolism; Pyruvate metabolism; Propanoate metabolism; Carbon fixation by Calvin cycle
